A KEGG organism pathway
Organism: Caproicibacterium lactatifermentans (Prokaryotes > Bacteria > Clostridia > Caproicibacterium)
Genes are placed on KEGG's reference pathway by orthology. The organism may not use every step.
Only part of this genome's gene assignments is listed here.

Genes
  pfkA (GJQ69_04465): 6-phosphofructokinase 1 [K00850; EC 2.7.1.11]
  eno (GJQ69_05710): enolase 1/2/3 [K01689; EC 4.2.1.11]
  GJQ69_00950: DEAD/DEAH box helicase [K03654; EC 5.6.2.4]
  dnaK (GJQ69_00545): molecular chaperone DnaK [K04043]
  groL (GJQ69_03135): chaperonin GroEL [K04077; EC 5.6.1.7]
  rnr (GJQ69_02790): ribonuclease R [K12573; EC 3.1.13.1]
  rny (GJQ69_08805): ribonucrease Y [K18682; EC 3.1.-.-]

Name of this pathway: RNA degradation - Caproicibacterium lactatifermentans
KEGG pathway clf03018
Class: Genetic Information Processing > Folding, sorting and degradation

The correct processing, quality control and turnover of cellular RNA molecules are critical to many aspects in the expression of genetic information. In eukaryotes, two major pathways of mRNA decay exist and both pathways are initiated by poly(A) shortening of the mRNA. In the 5' to 3' pathway, this is followed by decapping which then permits the 5' to 3' exonucleolytic degradation of transcripts. In the 3' to 5' pathway, the exosome, a large multisubunit complex, plays a key role. The exosome exists in archaeal cells, too. In bacteria, endoribonuclease E, a key enzyme involved in RNA decay and processing, organizes a protein complex called degradosome. RNase E or R interacts with the phosphate-dependent exoribonuclease polynucleotide phosphorylase, DEAD-box helicases, and additional factors in the RNA-degrading complex.
